A KEGG organism pathway
Organism: Lachnoanaerobaculum umeaense (Prokaryotes > Bacteria > Clostridia > Lachnoanaerobaculum)
The steps and any description are KEGG's general ones. This genome's genes are matched to them by orthology.

Reactions:
L-Glutamate => L-Glutamyl 5-phosphate. ATP + L-Glutamate <=> ADP + L-Glutamyl 5-phosphate (R00239, EC 2.7.2.11). Catalysed by glutamate 5-kinase: proB (D4A81_05285).
L-Glutamyl 5-phosphate => L-Glutamate 5-semialdehyde. L-Glutamate 5-semialdehyde + Orthophosphate + NADP+ <=> L-Glutamyl 5-phosphate + NADPH + H+ (R03313, EC 1.2.1.41). Catalysed by glutamate-5-semialdehyde dehydrogenase: D4A81_10390.

Name of this pathway: Carbapenem biosynthesis - Lachnoanaerobaculum umeaense
KEGG pathway lua00332
Class: Metabolism > Biosynthesis of other secondary metabolites
